A KEGG organism pathway
Organism: Kribbella sp. CA-293567 (Prokaryotes > Bacteria > Actinomycetota > Kribbella)
Genes are placed on KEGG's reference pathway by orthology. The organism may not use every step.
Only part of this genome's gene assignments is listed here.

Reactions:
  Sphingosine 1-phosphate => Ethanolamine phosphate. Sphingosine 1-phosphate <=> Ethanolamine phosphate + Hexadecenal (R06516, EC 4.1.2.27). Catalysed by sphinganine-1-phosphate aldolase: OX958_18920.
  Sphinganine 1-phosphate => Ethanolamine phosphate. Sphinganine 1-phosphate <=> Ethanolamine phosphate + Hexadecanal (R02464, EC 4.1.2.27). Catalysed by sphinganine-1-phosphate aldolase: OX958_18920.
  Glucosylceramide => N-Acylsphingosine. Glucosylceramide + H2O <=> D-Glucose + N-Acylsphingosine (R01498, EC 3.2.1.45). Catalysed by glucosylceramidase: OX958_01740.
  Gangliotriaosylceramide-II3 sulfate => Lactosylceramide sulfate. Gangliotriaosylceramide-II3 sulfate + H2O <=> Lactosylceramide sulfate + N-Acetyl-D-galactosamine (R12963, EC 3.2.1.52). Catalysed by hexosaminidase: OX958_04895, OX958_15870.
  Globoside => alpha-D-Galactosyl-(1->4)-beta-D-galactosyl-(1->4)-beta-D-glucosyl-(1<->1)-ceramide. alpha-D-Galactosyl-(1->4)-beta-D-galactosyl-(1->4)-beta-D-glucosyl-(1<->1)-ceramide + N-Acetyl-D-galactosamine <=> Globoside + H2O (R04184, EC 3.2.1.52). Catalysed by hexosaminidase: OX958_04895, OX958_15870.
  N-Acetyl-D-galactosaminyl-(N-acetylneuraminyl)-D-galactosyl-D-glucosylceramide => GM3. N-Acetyl-D-galactosaminyl-(N-acetylneuraminyl)-D-galactosyl-D-glucosylceramide + H2O <=> GM3 + N-Acetyl-D-galactosamine (R04586, EC 3.2.1.52). Catalysed by hexosaminidase: OX958_04895, OX958_15870.
  GA2 => Lactosylceramide. GA2 + H2O <=> Lactosylceramide + N-Acetyl-D-galactosamine (R03492, EC 3.2.1.52). Catalysed by hexosaminidase: OX958_04895, OX958_15870.
  D-Glucosylsphingosine => Sphingosine. D-Glucosylsphingosine + H2O <=> D-Glucose + Sphingosine (R13178, EC 3.2.1.45). Catalysed by glucosylceramidase: OX958_01740.

This pathway is Sphingolipid metabolism - Kribbella sp. CA-293567.
KEGG pathway kri00600
Class: Metabolism > Lipid metabolism
